Isoleucine, leucine, valine biosynthesis in Kozakia baliensis DSM 14400

Genome GCF_001787335.1 (Alphaproteobacteria); 10 of 11 orthologous groups present.

- IlvA, Threonine deaminase (COG1171; EC 4.3.1.19): A0U89_RS02730 (WP_227004260.1, 403 aa), A0U89_RS10760 (WP_070403124.1, 322 aa)
- IlvB, Acetolactate synthase large subunit (COG0028; EC 2.2.1.6): A0U89_RS13035 (WP_070403419.1, 597 aa)
- IlvH, Acetolactate synthase small subunit (COG0440; EC 2.2.1.6): A0U89_RS13030 (WP_070403418.1, 175 aa)
- IlvC, Ketol-acid reductoisomerase (COG0059; EC 1.1.1.86): A0U89_RS13025 (WP_029604025.1, 339 aa)
- IlvD, Dihydroxyacid dehydratase (COG0129; EC 4.2.1.9): A0U89_RS06460 (WP_227004301.1, 671 aa), A0U89_RS07365 (WP_070402682.1, 617 aa)
- LeuA, Isopropylmalate synthase (COG0119; EC 2.3.3.13): A0U89_RS09390 (WP_070402946.1, 523 aa)
- LeuC, 3-isopropylmalate dehydratase large subunit (COG0065; EC 4.2.1.33): A0U89_RS08495 (WP_070402830.1, 466 aa)
- LeuD, 3-isopropylmalate dehydratase small subunit (COG0066; EC 4.2.1.33): A0U89_RS08490 (WP_070402829.1, 210 aa)
- IlvE, Branched-chain amino acid aminotransferase (COG0115; EC 2.6.1.42): A0U89_RS10575 (WP_070403095.1, 264 aa), A0U89_RS10845 (WP_070403135.1, 364 aa)
- AspB, Alanine aminotransferase (COG0436; EC 2.6.1.2): A0U89_RS00670 (WP_070401743.1, 401 aa), A0U89_RS08475 (WP_169829249.1, 382 aa), A0U89_RS08480 (WP_070402827.1, 400 aa), A0U89_RS12785 (WP_070403388.1, 389 aa), A0U89_RS15930 (WP_070404228.1, 529 aa)
Not found in this genome: TyrB (COG1448)
